# GOLGA8G
Organism: Homo sapiens
Evidence: text mining, prediction, high-throughput screens or automatic expansion of pathway diagrams; not curated as such by hand
Identifier: P0DX53
Protein name: Golgin subfamily A member 8G

Text-mined or predicted regulation:
Transcription factors without a cited paper, each regulates transcription of GOLGA8G: FOXP1 [PAZAR, DoRothEA confidence D]

Intercellular roles and location: intracellular